KBase model GCF_000968055.1: Propanoate metabolism
Organism: Alteracholeplasma palmae J233
3 reactions and 3 genes.
The model file names no subsystems; reactions are grouped by the subsystem or pathway that their identifiers have in BiGG, VMH, KEGG or MetaCyc, so a group may be only a fragment of its pathway.

reaction | equation | compartment | EC | gene rule | PMID
propanoyl-CoA:formate C-propanoyltransferase | CoA + 2-Oxobutyrate ⇌ Formate + Propionyl-CoA | cytosol | 2.3.1.-, 2.3.1.54 | BN854_RS07080 | -
glycerone-phosphate phosphate-lyase (methylglyoxal-forming) | Glycerone-phosphate → Phosphate + 2-Oxopropanal | cytosol | 4.2.3.3 | BN854_RS04985 | -
ATP:propanoate phosphotransferase | ATP + Propionate ⇌ ADP + Propionyl phosphate | cytosol | 2.7.2.1, 2.7.2.15 | BN854_RS05360 | -

Genes: BN854_RS07080, BN854_RS04985, BN854_RS05360